A KEGG organism pathway
Organism: Leuconostoc citreum (Prokaryotes > Bacteria > Bacilli > Leuconostoc)
Genes are placed on KEGG's reference pathway by orthology. The organism may not use every step.

Reaction sequence 1
1) Glycerone phosphate <=> D-Glyceraldehyde 3-phosphate. D-Glyceraldehyde 3-phosphate <=> Glycerone phosphate (R01015, EC 5.3.1.1). Catalysed by triosephosphate isomerase (TIM): tpiS (LCK_01400), tpiA (LCK_01550).
2) D-Glyceraldehyde 3-phosphate <=> 3-Phospho-D-glyceroyl phosphate. D-Glyceraldehyde 3-phosphate + Orthophosphate + NAD+ <=> 3-Phospho-D-glyceroyl phosphate + NADH + H+ (R01061, EC 1.2.1.12). Catalysed by glyceraldehyde 3-phosphate dehydrogenase (phosphorylating): LCK_00297.
3) 3-Phospho-D-glyceroyl phosphate <=> 3-Phospho-D-glycerate. ATP + 3-Phospho-D-glycerate <=> ADP + 3-Phospho-D-glyceroyl phosphate (R01512, EC 2.7.2.3). Catalysed by phosphoglycerate kinase: pgk (LCK_01611).
4) 3-Phospho-D-glycerate <=> 2-Phospho-D-glycerate. 2-Phospho-D-glycerate <=> 3-Phospho-D-glycerate (R01518, EC 5.4.2.11). Catalysed by 2,3-bisphosphoglycerate-dependent phosphoglycerate mutase: pgm (LCK_00486), gpm (LCK_01553).
5) 2-Phospho-D-glycerate <=> Phosphoenolpyruvate. 2-Phospho-D-glycerate <=> Phosphoenolpyruvate + H2O (R00658, EC 4.2.1.11). Catalysed by enolase 1/2/3: eno (LCK_01543).
6) Phosphoenolpyruvate => Pyruvate. ATP + Pyruvate <=> ADP + Phosphoenolpyruvate (R00200, EC 2.7.1.40). Catalysed by pyruvate kinase: pyk (LCK_00708).

Reaction sequence 2
1) Pyruvate + Thiamin diphosphate => 2-(alpha-Hydroxyethyl)thiamine diphosphate. Pyruvate + Thiamin diphosphate <=> 2-(alpha-Hydroxyethyl)thiamine diphosphate + CO2 (R00014, EC 1.2.4.1). Catalysed by pyruvate dehydrogenase E1 component subunit alpha: pdhA (LCK_00424); pyruvate dehydrogenase E1 component subunit beta: pdhB (LCK_00425).
2) 2-(alpha-Hydroxyethyl)thiamine diphosphate + Enzyme N6-(lipoyl)lysine <=> [Dihydrolipoyllysine-residue acetyltransferase] S-acetyldihydrolipoyllysine + Thiamin diphosphate (R03270, EC 1.2.4.1). Catalysed by pyruvate dehydrogenase E1 component subunit alpha: pdhA; pyruvate dehydrogenase E1 component subunit beta: pdhB.
3) [Dihydrolipoyllysine-residue acetyltransferase] S-acetyldihydrolipoyllysine <=> Acetyl-CoA + Enzyme N6-(dihydrolipoyl)lysine. Acetyl-CoA + Enzyme N6-(dihydrolipoyl)lysine <=> CoA + [Dihydrolipoyllysine-residue acetyltransferase] S-acetyldihydrolipoyllysine (R02569, EC 2.3.1.12). Catalysed by pyruvate dehydrogenase E2 component (dihydrolipoyllysine-residue acetyltransferase): pdhC (LCK_00426).
  Alternative to steps 1-3: Pyruvate => Acetyl-CoA. Pyruvate + CoA + NAD+ <=> Acetyl-CoA + CO2 + NADH + H+ (R00209, EC 1.2.1.104). Catalysed by pyruvate dehydrogenase E1 component subunit alpha: pdhA; pyruvate dehydrogenase E1 component subunit beta: pdhB; dihydrolipoyl dehydrogenase: lpdA (LCK_00427); pyruvate dehydrogenase E2 component (dihydrolipoyllysine-residue acetyltransferase): pdhC.
4) Enzyme N6-(dihydrolipoyl)lysine <=> Enzyme N6-(lipoyl)lysine. Enzyme N6-(dihydrolipoyl)lysine + NAD+ <=> Enzyme N6-(lipoyl)lysine + NADH + H+ (R07618, EC 1.8.1.4). Catalysed by dihydrolipoyl dehydrogenase: lpdA.

Reaction sequence 3 (genes listed for only part of it)
1) alpha-D-Glucose => alpha-D-Glucose 6-phosphate. ATP + alpha-D-Glucose <=> ADP + alpha-D-Glucose 6-phosphate (R01786, EC 2.7.1.2). Catalysed by glucokinase: glk (LCK_01144).
2) alpha-D-Glucose 6-phosphate <=> D-Fructose 6-phosphate (R13199, EC 5.3.1.9). Catalysed by glucose-6-phosphate isomerase: pgi (LCK_00259).
3) D-Fructose 6-phosphate => D-Fructose 1,6-bisphosphate. Reaction R00756 or R05805. No gene is listed for this step.
4) D-Fructose 1,6-bisphosphate <=> Glycerone phosphate + D-Glyceraldehyde 3-phosphate. Reaction R01068. No gene is listed for this step.
5) Glycerone phosphate <=> D-Glyceraldehyde 3-phosphate. Reaction R01015 (tpiS, tpiA), as in step 1 of reaction sequence 1.
6) D-Glyceraldehyde 3-phosphate <=> 3-Phospho-D-glyceroyl phosphate. Reaction R01061 (LCK_00297), as in step 2 of reaction sequence 1.
7) 3-Phospho-D-glyceroyl phosphate <=> 3-Phospho-D-glycerate. Reaction R01512 (pgk), as in step 3 of reaction sequence 1.
8) 3-Phospho-D-glycerate <=> 2-Phospho-D-glycerate. Reaction R01518 (pgm, gpm), as in step 4 of reaction sequence 1.
9) 2-Phospho-D-glycerate <=> Phosphoenolpyruvate. Reaction R00658 (eno), as in step 5 of reaction sequence 1.
10) Phosphoenolpyruvate => Pyruvate. Reaction R00200 (pyk), as in step 6 of reaction sequence 1.

Further reactions
  alpha-D-Glucose <=> beta-D-Glucose (R01602, EC 5.1.3.3). Catalysed by aldose 1-epimerase: LCK_00073, LCK_00815, LCK_p200028.
  beta-D-Glucose => beta-D-Glucose 6-phosphate. ATP + beta-D-Glucose <=> ADP + beta-D-Glucose 6-phosphate (R01600, EC 2.7.1.2). Catalysed by glucokinase: glk.
  alpha-D-Glucose 6-phosphate <=> beta-D-Glucose 6-phosphate (R02739, EC 5.3.1.9). Catalysed by glucose-6-phosphate isomerase: pgi.
  alpha-D-Glucose 6-phosphate <=> beta-D-Fructose 6-phosphate (R02740, EC 5.3.1.9). Catalysed by glucose-6-phosphate isomerase: pgi.
  (S)-Lactate <=> Pyruvate. (S)-Lactate + NAD+ <=> Pyruvate + NADH + H+ (R00703, EC 1.1.1.27). Catalysed by L-lactate dehydrogenase: LCK_01655.
  Ethanol <=> Acetaldehyde. Ethanol + NAD+ <=> Acetaldehyde + NADH + H+ (R00754, EC 1.1.1.1). Catalysed by acetaldehyde dehydrogenase / alcohol dehydrogenase: adhE (LCK_00119); alcohol dehydrogenase, propanol-preferring: adhA (LCK_00162).
  D-Glucose 1-phosphate <=> alpha-D-Glucose 6-phosphate (R00959, EC 5.4.2.2). Catalysed by phosphoglucomutase: pgm3 (LCK_01246).
  Salicin 6-phosphate => beta-D-Glucose 6-phosphate. Salicin 6-phosphate + H2O <=> Salicyl alcohol + beta-D-Glucose 6-phosphate (R05134, EC 3.2.1.86). Catalysed by 6-phospho-beta-glucosidase: LCK_00126, LCK_00794, pbg1 (LCK_00935), pbg2 (LCK_00936), LCK_00961.
  Arbutin 6-phosphate => beta-D-Glucose 6-phosphate. Arbutin 6-phosphate + H2O <=> Hydroquinone + beta-D-Glucose 6-phosphate (R05133, EC 3.2.1.86). Catalysed by 6-phospho-beta-glucosidase: LCK_00126, LCK_00794, pbg1, pbg2, LCK_00961.

The pathway described above: Glycolysis / Gluconeogenesis - Leuconostoc citreum
KEGG pathway lci00010
Class: Metabolism > Carbohydrate metabolism

Glycolysis is the process of converting glucose into pyruvate and generating small amounts of ATP (energy) and NADH (reducing power). It is a central pathway that produces important precursor metabolites: six-carbon compounds of glucose-6P and fructose-6P and three-carbon compounds of glycerone-P, glyceraldehyde-3P, glycerate-3P, phosphoenolpyruvate, and pyruvate. Acetyl-CoA, another important precursor metabolite, is produced by oxidative decarboxylation of pyruvate. When the enzyme genes of this pathway are examined in completely sequenced genomes, the reaction steps of three-carbon compounds from glycerone-P to pyruvate form a conserved core module, which is found in almost all organisms and which sometimes contains operon structures in bacterial genomes. Gluconeogenesis is a synthesis pathway of glucose from noncarbohydrate precursors. It is essentially a reversal of glycolysis with minor variations of alternative paths.

Modules complete in this genome
  Glycolysis, core module involving three-carbon compounds (M00002)
  Pyruvate oxidation, pyruvate => acetyl-CoA (M00307)
